Organism: Pisum sativum
Source: MapMan bin assignment (PLAZA 5.0)

Genes assigned to this bin (1):
- Psat3g005280

MapMan bin: Protein biosynthesis > ribosome biogenesis > rRNA biosynthesis > RNA endonuclease (FCF1)
Identifier: 17.1.1.7
Parent bin: Protein biosynthesis > ribosome biogenesis > rRNA biosynthesis
